Membrane Lipid Metabolism in Halofilum ochraceum XJ16
Subsystem of EMBL GEMs Halofilum ochraceum XJ16, a genome-scale metabolic model of Halofilum ochraceum XJ16. It holds 58 reactions and 29 genes.
The model file names no subsystems; reactions are grouped by the subsystem or pathway that their identifiers have in BiGG, VMH, KEGG or MetaCyc, so a group may be only a fragment of its pathway.

- Butanoyl-CoA + FAD <=> Crotonoyl-CoA + FADH2 in the cytosol. Acyl-CoA dehydrogenase (butanoyl-CoA) (EC 1.3.99.3), encoded by WP_070988518.1 or WP_070989738.1.
- (S)-3-Hydroxybutanoyl-CoA <=> Crotonoyl-CoA + H2O in the cytosol. 3-hydroxyacyl-CoA dehydratase (3-hydroxybutanoyl-CoA) (EC 4.2.1.55), encoded by WP_070987351.1 or WP_070988508.1 or WP_083330661.1.
- FAD + Hexanoyl-CoA (n-C6:0CoA) <=> FADH2 + Trans-Hex-2-enoyl-CoA in the cytosol. Acyl-CoA dehydrogenase (hexanoyl-CoA) (EC 1.3.99.3), encoded by WP_070988518.1 or WP_070989738.1.
- (S)-3-Hydroxyhexanoyl-CoA <=> H2O + Trans-Hex-2-enoyl-CoA in the cytosol. 3-hydroxyacyl-CoA dehydratase (3-hydroxyhexanoyl-CoA) (EC 4.2.1.74), encoded by WP_070987351.1 or WP_070988508.1 or WP_083330661.1.
- FAD + Octanoyl-CoA (n-C8:0CoA) <=> FADH2 + Trans-Oct-2-enoyl-CoA in the cytosol. Acyl-CoA dehydrogenase (octanoyl-CoA) (EC 1.3.99.3), encoded by WP_070988518.1 or WP_070989738.1.
- (S)-3-Hydroxyoctanoyl-CoA <=> H2O + Trans-Oct-2-enoyl-CoA in the cytosol. 3-hydroxyacyl-CoA dehydratase (3-hydroxyoctanoyl-CoA) (EC 4.2.1.74), encoded by WP_070987351.1 or WP_070988508.1 or WP_083330661.1.
- Dodecanoyl-CoA (n-C12:0CoA) + FAD => Trans-Dodec-2-enoyl-CoA + FADH2 in the cytosol. Acyl-CoA dehydrogenase (dodecanoyl-CoA) (EC 1.3.99.3), encoded by WP_070988518.1 or WP_070989738.1.
- (S)-3-Hydroxydodecanoyl-CoA <=> Trans-Dodec-2-enoyl-CoA + H2O in the cytosol. 3-hydroxyacyl-CoA dehydratase (3-hydroxydodecanoyl-CoA) (EC 4.2.1.74), encoded by WP_070987351.1 or WP_070988508.1 or WP_083330661.1.
- FAD + Tetradecanoyl-CoA (n-C14:0CoA) <=> FADH2 + Trans-Tetradec-2-enoyl-CoA in the cytosol. Acyl-CoA dehydrogenase (tetradecanoyl-CoA) (EC 1.3.99.3), encoded by WP_070988518.1 or WP_070989738.1.
- Tetradecenoyl-CoA (n-C14:1CoA) <=> Trans-Tetradec-2-enoyl-CoA in the cytosol. 3-cis-2-trans-enoyl-CoA isomerase (EC 5.3.3.8), encoded by WP_070987351.1 or WP_070988508.1 or WP_070989203.1 or WP_083330661.1.
- (S)-3-Hydroxytetradecanoyl-CoA <=> H2O + Trans-Tetradec-2-enoyl-CoA in the cytosol. 3-hydroxyacyl-CoA dehydratase (3-hydroxytetradecanoyl-CoA) (EC 4.2.1.74), encoded by WP_070987351.1 or WP_070988508.1 or WP_083330661.1.
- FAD + Stearoyl-CoA (n-C18:0CoA) <=> FADH2 + Trans-Octadec-2-enoyl-CoA in the cytosol. Acyl-CoA dehydrogenase (octadecanoyl-CoA), encoded by WP_070988518.1 or WP_070989738.1.
- Octadecenoyl-CoA (n-C18:1CoA) <=> Trans-Octadec-2-enoyl-CoA in the cytosol. 3-cis-2-trans-enoyl-CoA isomerase (EC 5.3.3.8), encoded by WP_070987351.1 or WP_070988508.1 or WP_070989203.1 or WP_083330661.1.
- (S)-3-Hydroxyoctadecanoyl-CoA <=> H2O + Trans-Octadec-2-enoyl-CoA in the cytosol. 3-hydroxyacyl-CoA dehydratase (3-hydroxyoctadecanoyl-CoA) (EC 4.2.1.134), encoded by WP_070987351.1 or WP_070988508.1 or WP_083330661.1.
- Hexadecenoyl-CoA (n-C16:1CoA) <=> Trans-Hexadec-2-enoyl-CoA in the cytosol. 3-cis-2-trans-enoyl-CoA isomerase (EC 5.3.3.8), encoded by WP_070987351.1 or WP_070988508.1 or WP_070989203.1 or WP_083330661.1.
- FAD + Palmitoyl-CoA (n-C16:0CoA) <=> FADH2 + Trans-Hexadec-2-enoyl-CoA in the cytosol. Acyl-CoA dehydrogenase (hexadecanoyl-CoA) (EC 1.3.99.3), encoded by WP_070988518.1 or WP_070989738.1.
- (S)-3-Hydroxyhexadecanoyl-CoA <=> H2O + Trans-Hexadec-2-enoyl-CoA in the cytosol. 3-hydroxyacyl-CoA dehydratase (3-hydroxyhexadecanoyl-CoA) (EC 4.2.1.74), encoded by WP_070987351.1 or WP_070988508.1 or WP_083330661.1.
- 2 Acetyl-CoA <=> Acetoacetyl-CoA + CoA in the cytosol. Acetyl-CoA C-acetyltransferase (EC 2.3.1.9), encoded by WP_070988509.1 or WP_070988928.1.
- Acetoacetyl-CoA + H+ + NADH <=> (S)-3-Hydroxybutanoyl-CoA + NAD+ in the cytosol. 3-hydroxyacyl-CoA dehydrogenase (acetoacetyl-CoA) (EC 1.1.1.35), encoded by WP_070988508.1 or WP_070988533.1.
- (S)-3-Hydroxybutanoyl-CoA + NAD+ => Acetoacetyl-CoA + H+ + NADH in the cytosol. 3-hydroxyacyl-CoA dehydrogenase (acetoacetyl-CoA) (EC 1.1.1.35), encoded by WP_070988508.1 or WP_070989203.1.
- Acetoacetyl-CoA + CoA => 2 Acetyl-CoA in the cytosol. 3-ketoacyl-CoA thiolase (EC 2.3.1.9), encoded by WP_070988509.1.
- Acetyl-CoA + Butanoyl-CoA <=> 3-Oxohexanoyl-CoA + CoA in the cytosol. Acetyl-CoA C-acyltransferase (butanoyl-CoA) (r) (EC 2.3.1.9), encoded by WP_070988509.1 or WP_070988928.1.
- 3-Oxohexanoyl-CoA + H+ + NADH <=> (S)-3-Hydroxyhexanoyl-CoA + NAD+ in the cytosol. 3-hydroxyacyl-CoA dehydrogenase (3-oxohexanoyl-CoA) (EC 1.1.1.35), encoded by WP_067563765.1 or WP_070988508.1 or WP_070988533.1.
- (S)-3-Hydroxyhexanoyl-CoA + NAD+ => 3-Oxohexanoyl-CoA + H+ + NADH in the cytosol. 3-hydroxyacyl-CoA dehydrogenase (3-oxohexanoyl-CoA) (EC 1.1.1.35), encoded by WP_070988508.1 or WP_070989203.1.
- Acetyl-CoA + Hexanoyl-CoA (n-C6:0CoA) <=> 3-Oxooctanoyl-CoA + CoA in the cytosol. Acetyl-CoA C-acyltransferase (hexanoyl-CoA) (r) (EC 2.3.1.9), encoded by WP_070988509.1.
- 3-Oxooctanoyl-CoA + H+ + NADH <=> (S)-3-Hydroxyoctanoyl-CoA + NAD+ in the cytosol. 3-hydroxyacyl-CoA dehydrogenase (3-oxooctanoyl-CoA) (EC 1.1.1.35), encoded by WP_067563765.1 or WP_070988508.1 or WP_070988533.1.
- (S)-3-Hydroxyoctanoyl-CoA + NAD+ => 3-Oxooctanoyl-CoA + H+ + NADH in the cytosol. 3-hydroxyacyl-CoA dehydrogenase (3-oxooctanoyl-CoA) (EC 1.1.1.35), encoded by WP_070988508.1 or WP_070989203.1.
- Acetyl-CoA + Octanoyl-CoA (n-C8:0CoA) <=> 3-Oxodecanoyl-CoA + CoA in the cytosol. Acetyl-CoA C-acyltransferase (octanoyl-CoA) (r) (EC 2.3.1.9), encoded by WP_070988509.1.
- 3-Oxodecanoyl-CoA + H+ + NADH <=> (S)-3-Hydroxydecanoyl-CoA + NAD+ in the cytosol. 3-hydroxyacyl-CoA dehydrogenase (3-oxodecanoyl-CoA) (EC 1.1.1.35), encoded by WP_067563765.1 or WP_070988508.1 or WP_070988533.1.
- (S)-3-Hydroxydecanoyl-CoA <=> Trans-Dec-2-enoyl-CoA + H2O in the cytosol. 3-hydroxyacyl-CoA dehydratase (3-hydroxydecanoyl-CoA) (EC 4.2.1.74), encoded by WP_070987351.1 or WP_070988508.1 or WP_083330661.1.
- Decanoyl-CoA (n-C10:0CoA) + FAD <=> Trans-Dec-2-enoyl-CoA + FADH2 in the cytosol. Acyl-CoA dehydrogenase (decanoyl-CoA) (EC 1.3.99.3), encoded by WP_070988518.1 or WP_070989738.1.
- (S)-3-Hydroxydecanoyl-CoA + NAD+ => 3-Oxodecanoyl-CoA + H+ + NADH in the cytosol. 3-hydroxyacyl-CoA dehydrogenase (3-oxodecanoyl-CoA) (EC 1.1.1.35), encoded by WP_070988508.1 or WP_070989203.1.
- Acetyl-CoA + Dodecanoyl-CoA (n-C12:0CoA) <=> 3-Oxotetradecanoyl-CoA + CoA in the cytosol. Acetyl-CoA C-acyltransferase (dodecanoyl-CoA) (r) (EC 2.3.1.9), encoded by WP_070988509.1.
- 3-Oxotetradecanoyl-CoA + H+ + NADH <=> (S)-3-Hydroxytetradecanoyl-CoA + NAD+ in the cytosol. 3-hydroxyacyl-CoA dehydrogenase (3-oxotetradecanoyl-CoA) (EC 1.1.1.35), encoded by WP_067563765.1 or WP_070988508.1 or WP_070988533.1.
- (S)-3-Hydroxytetradecanoyl-CoA + NAD+ => 3-Oxotetradecanoyl-CoA + H+ + NADH in the cytosol. 3-hydroxyacyl-CoA dehydrogenase (3-oxotetradecanoyl-CoA) (EC 1.1.1.35), encoded by WP_070988508.1 or WP_070989203.1.
- Acetyl-CoA + Tetradecanoyl-CoA (n-C14:0CoA) <=> 3-Oxohexadecanoyl-CoA + CoA in the cytosol. Acetyl-CoA C-acyltransferase (tetradecanoyl-CoA) (r) (EC 2.3.1.9), encoded by WP_070988509.1.
- 3-Oxohexadecanoyl-CoA + H+ + NADH <=> (S)-3-Hydroxyhexadecanoyl-CoA + NAD+ in the cytosol. 3-hydroxyacyl-CoA dehydrogenase (3-oxohexadecanoyl-CoA) (EC 1.1.1.35), encoded by WP_067563765.1 or WP_070988508.1 or WP_070988533.1.
- (S)-3-Hydroxyhexadecanoyl-CoA + NAD+ => 3-Oxohexadecanoyl-CoA + H+ + NADH in the cytosol. 3-hydroxyacyl-CoA dehydrogenase (3-oxohexadecanoyl-CoA) (EC 1.1.1.35), encoded by WP_070988508.1 or WP_070989203.1.
- 3-Oxooctadecanoyl-CoA + CoA <=> Acetyl-CoA + Palmitoyl-CoA (n-C16:0CoA) in the cytosol. Acetyl-CoA acyltransferase (hexadecanoyl-CoA), (r), encoded by WP_070988509.1.
- Acetyl-CoA + ATP + Bicarbonate => ADP + H+ + Malonyl-CoA + Phosphate in the cytosol. Acetyl-CoA carboxylase (EC 6.4.1.2), encoded by WP_070988358.1 and WP_070988914.1 and WP_070989776.1 and WP_083330769.1.
- Acyl carrier protein + Malonyl-CoA <=> CoA + Malonyl-[acyl-carrier protein] in the cytosol. Malonyl-CoA-ACP transacylase (EC 2.3.1.86), encoded by WP_070988502.1 or (WP_070988502.1 and WP_070988504.1).
- Acetoacetyl-ACP + 14 H+ + 4 Malonyl-[acyl-carrier protein] + 10 NADPH => 4 Acyl carrier protein + 4 CO2 + Dodecanoyl-ACP (n-C12:0ACP) + 5 H2O + 10 NADP+ in the cytosol. Fatty acid biosynthesis (n-C12:0), encoded by (WP_067561739.1 and WP_070988503.1 and WP_070988732.1 and WP_070988920.1) or (WP_070987533.1 and WP_070988503.1 and WP_070988732.1 and WP_070988920.1).
- Acyl carrier protein + Acetyl-CoA <=> Acetyl-ACP + CoA in the cytosol. Acetyl-CoA ACP transacylase (EC 2.3.1.86), encoded by WP_067561908.1 or WP_067561992.1 or WP_070988240.1 or WP_070988616.1 or (WP_070988504.1 and WP_070988616.1).
- Acetyl-ACP + H+ + Malonyl-[acyl-carrier protein] => Acyl carrier protein + Acetoacetyl-ACP + CO2 in the cytosol. Beta-ketoacyl-ACP synthase (EC 2.3.1.86), encoded by WP_067561908.1 or WP_067561970.1 or WP_067561992.1 or WP_070988240.1 or WP_070988920.1.
- Acetoacetyl-ACP + 17 H+ + 5 Malonyl-[acyl-carrier protein] + 12 NADPH => 5 Acyl carrier protein + 5 CO2 + 6 H2O + Myristoyl-ACP (n-C14:0ACP) + 12 NADP+ in the cytosol. Fatty acid biosynthesis (n-C14:0), encoded by (WP_067561739.1 and WP_070988503.1 and WP_070988732.1 and WP_070988920.1) or (WP_070987533.1 and WP_070988503.1 and WP_070988732.1 and WP_070988920.1).
- Glycerol 3-phosphate + 0.14 Cis-hexadec-9-enoyl-[acyl-carrier protein] (n-C16:1) + 0.04 Myristoyl-ACP (n-C14:0ACP) + Cis-octadec-11-enoyl-[acyl-carrier protein] (n-C18:1) + 0.72 Palmitoyl-ACP (n-C16:0ACP) + 0.1 Cis-tetradec-7-enoyl-[acyl-carrier protein] (n-C14:1) => 2 Acyl carrier protein + 0.02 Phosphatidate (E.coli) in the cytosol. Phosphatidic acid synthase (Ecoli), no gene assigned.
- CTP + H+ + 0.02 Phosphatidate (E.coli) <=> Diphosphate + 0.02 CDPdiacylglycerol (E coli) in the cytosol. CDP-Diacylglycerol synthetase (Ecoli), encoded by WP_067561759.1.
- Glycerol 3-phosphate + 0.02 CDPdiacylglycerol (E coli) <=> CMP + H+ + 0.02 Phosphatidylglycerophosphate (Ecoli) in the cytosol. Phosphatidylglycerol synthase (Ecoli), encoded by WP_070988607.1.
- H2O + 0.02 Phosphatidylglycerophosphate (Ecoli) => Phosphate + 0.02 Phosphatidylglycerol (Ecoli) in the cytosol. Phosphatidylglycerol phosphate phosphatase (Ecoli) (EC 3.1.3.27), encoded by WP_070988960.1.
- Acetoacetyl-ACP + 20 H+ + 6 Malonyl-[acyl-carrier protein] + 14 NADPH => 6 Acyl carrier protein + 6 CO2 + 7 H2O + 14 NADP+ + Palmitoyl-ACP (n-C16:0ACP) in the cytosol. Fatty acid biosynthesis (n-C16:0), encoded by (WP_067561739.1 and WP_070988503.1 and WP_070988732.1 and WP_070988920.1) or (WP_070987533.1 and WP_070988503.1 and WP_070988732.1 and WP_070988920.1).
- Dodecanoyl-ACP (n-C12:0ACP) + 2 H+ + Malonyl-[acyl-carrier protein] + NADPH => (R)-3-Hydroxytetradecanoyl-[acyl-carrier protein] + Acyl carrier protein + CO2 + NADP+ in the cytosol. 3-hydroxy-myristoyl-ACP synthesis, encoded by WP_070988503.1 and WP_070988920.1.
- Acetyl-CoA + H+ + Malonyl-[acyl-carrier protein] => Acetoacetyl-ACP + CO2 + CoA in the cytosol. Beta-ketoacyl-ACP synthase (2) (EC 2.3.1.180), encoded by WP_067561992.1 or WP_070988616.1.
- H+ + Malonyl-[acyl-carrier protein] => Acetyl-ACP + CO2 in the cytosol. Malonyl-ACP decarboxylase (EC 4.1.1.87), encoded by WP_067561970.1 or WP_067561992.1 or WP_070988240.1.
- 3-Oxododecanoyl-CoA + CoA => Acetyl-CoA + Decanoyl-CoA (n-C10:0CoA) in the cytosol. Acetyl-CoA C-acyltransferase (decanoyl-CoA) (r) (EC 2.3.1.9), encoded by WP_070988509.1.
- 3-Oxododecanoyl-CoA + H+ + NADH <=> (S)-3-Hydroxydodecanoyl-CoA + NAD+ in the cytosol. 3-hydroxyacyl-CoA dehydrogenase (3-oxododecanoyl-CoA) (EC 1.1.1.35), encoded by WP_067563765.1 or WP_070988508.1 or WP_070988533.1.
- (S)-3-Hydroxydodecanoyl-CoA + NAD+ => 3-Oxododecanoyl-CoA + H+ + NADH in the cytosol. 3-hydroxyacyl-CoA dehydrogenase (3-oxododecanoyl-CoA) (EC 1.1.1.35), encoded by WP_070988508.1 or WP_070989203.1.
- 3-Oxooctadecanoyl-CoA + H+ + NADH <=> (S)-3-Hydroxyoctadecanoyl-CoA + NAD+ in the cytosol. 3-hydroxyacyl-CoA dehydrogenase (3-oxooctadecanoyl-CoA), peroxisomal (EC 1.1.1.35), encoded by WP_070988508.1 or WP_070988533.1.
- (S)-3-Hydroxyoctadecanoyl-CoA + NAD+ => 3-Oxooctadecanoyl-CoA + H+ + NADH in the cytosol. 3-hydroxyacyl-CoA dehydrogenase (3-oxooctadecanoyl-CoA) (EC 1.1.1.35), encoded by WP_070988508.1 or WP_070989203.1.